A KEGG organism pathway
Organism: Dyella sp. GSA-30 (Prokaryotes > Bacteria > other Gammaproteobacteria > Dyella)
Derived from the reference map by orthology, which does not show that the pathway is active here.

## Reaction sequence 1
(1) beta-D-Glucose 6-phosphate => D-Glucono-1,5-lactone 6-phosphate. beta-D-Glucose 6-phosphate + NADP+ <=> D-Glucono-1,5-lactone 6-phosphate + NADPH + H+ (R02736, EC 1.1.1.363, 1.1.1.49). Catalysed by glucose-6-phosphate 1-dehydrogenase: zwf_1 (DYGSA30_06960), zwf_2 (DYGSA30_33920). Alternatively: beta-D-Glucose 6-phosphate + NAD+ <=> D-Glucono-1,5-lactone 6-phosphate + NADH + H+ (R10907, EC 1.1.1.363). Catalysed by glucose-6-phosphate 1-dehydrogenase: zwf_1, zwf_2.
(2) D-Glucono-1,5-lactone 6-phosphate => 6-Phospho-D-gluconate. D-Glucono-1,5-lactone 6-phosphate + H2O <=> 6-Phospho-D-gluconate (R02035, EC 3.1.1.31). Catalysed by 6-phosphogluconolactonase: pgl (DYGSA30_06950).
(3) 6-Phospho-D-gluconate => D-Ribulose 5-phosphate. 6-Phospho-D-gluconate + NADP+ <=> D-Ribulose 5-phosphate + CO2 + NADPH + H+ (R01528, EC 1.1.1.44). Catalysed by 6-phosphogluconate dehydrogenase: gnd (DYGSA30_02780), gndA (DYGSA30_31880). Alternatively: 6-Phospho-D-gluconate + NAD+ <=> D-Ribulose 5-phosphate + CO2 + NADH + H+ (R10221, EC 1.1.1.343). Catalysed by 6-phosphogluconate dehydrogenase: gnd, gndA.
(4) D-Ribulose 5-phosphate <=> D-Xylulose 5-phosphate (R01529, EC 5.1.3.1). Catalysed by ribulose-phosphate 3-epimerase: rpe (DYGSA30_01560).
(5) From the product of step 3: D-Ribulose 5-phosphate <=> D-Ribose 5-phosphate. D-Ribose 5-phosphate <=> D-Ribulose 5-phosphate (R01056, EC 5.3.1.6). Catalysed by ribose 5-phosphate isomerase A: rpiA (DYGSA30_01540).
(6) D-Ribose 5-phosphate + D-Xylulose 5-phosphate <=> Sedoheptulose 7-phosphate + D-Glyceraldehyde 3-phosphate. Sedoheptulose 7-phosphate + D-Glyceraldehyde 3-phosphate <=> D-Ribose 5-phosphate + D-Xylulose 5-phosphate (R01641, EC 2.2.1.1). Catalysed by transketolase: tktA (DYGSA30_16320), DYGSA30_16640, DYGSA30_16650.
(7) Sedoheptulose 7-phosphate + D-Glyceraldehyde 3-phosphate <=> D-Erythrose 4-phosphate + D-Fructose 6-phosphate (R08575, EC 2.2.1.2). Catalysed by transaldolase: tal (DYGSA30_02360).
(8) D-Erythrose 4-phosphate + D-Xylulose 5-phosphate <=> D-Fructose 6-phosphate + D-Glyceraldehyde 3-phosphate. D-Fructose 6-phosphate + D-Glyceraldehyde 3-phosphate <=> D-Erythrose 4-phosphate + D-Xylulose 5-phosphate (R01067, EC 2.2.1.1). Catalysed by transketolase: tktA, DYGSA30_16640, DYGSA30_16650.
(9) D-Fructose 6-phosphate <=> alpha-D-Glucose 6-phosphate. alpha-D-Glucose 6-phosphate <=> D-Fructose 6-phosphate (R13199, EC 5.3.1.9). Catalysed by glucose-6-phosphate isomerase: pgi (DYGSA30_24320).
(10) alpha-D-Glucose 6-phosphate <=> beta-D-Glucose 6-phosphate (R02739, EC 5.3.1.9). Catalysed by glucose-6-phosphate isomerase: pgi.

## Reaction sequence 2
(1) beta-D-Glucose 6-phosphate => D-Glucono-1,5-lactone 6-phosphate. Reaction R02736 (zwf_1, zwf_2), as in step 1 of reaction sequence 1.
(2) D-Glucono-1,5-lactone 6-phosphate => 6-Phospho-D-gluconate. Reaction R02035 (pgl), as in step 2 of reaction sequence 1.
(3) 6-Phospho-D-gluconate => 2-Dehydro-3-deoxy-6-phospho-D-gluconate. 6-Phospho-D-gluconate <=> 2-Dehydro-3-deoxy-6-phospho-D-gluconate + H2O (R02036, EC 4.2.1.12). Catalysed by phosphogluconate dehydratase: DYGSA30_06940.
(4) 2-Dehydro-3-deoxy-6-phospho-D-gluconate <=> D-Glyceraldehyde 3-phosphate + Pyruvate (R05605, EC 4.1.2.14). Catalysed by 2-dehydro-3-deoxyphosphogluconate aldolase / (4S)-4-hydroxy-2-oxoglutarate aldolase: kdgA (DYGSA30_06930).

## Further reactions
  D-Fructose 6-phosphate => D-Fructose 1,6-bisphosphate. ATP + D-Fructose 6-phosphate <=> ADP + D-Fructose 1,6-bisphosphate (R00756, EC 2.7.1.11). Catalysed by ATP-dependent phosphofructokinase / diphosphate-dependent phosphofructokinase: pfkA (DYGSA30_13790).
  D-Fructose 1,6-bisphosphate <=> D-Glyceraldehyde 3-phosphate. D-Fructose 1,6-bisphosphate <=> Glycerone phosphate + D-Glyceraldehyde 3-phosphate (R01068, EC 4.1.2.13). Catalysed by fructose-bisphosphate aldolase, class I: DYGSA30_16290; fructose-bisphosphate aldolase, class I: DYGSA30_21690.
  D-Ribose 5-phosphate <=> 5-Phospho-alpha-D-ribose 1-diphosphate. ATP + D-Ribose 5-phosphate <=> AMP + 5-Phospho-alpha-D-ribose 1-diphosphate (R01049, EC 2.7.6.1). Catalysed by ribose-phosphate pyrophosphokinase: prs (DYGSA30_42290).
  D-Fructose 6-phosphate <=> D-Fructose 1,6-bisphosphate. Diphosphate + D-Fructose 6-phosphate <=> Orthophosphate + D-Fructose 1,6-bisphosphate (R00764, EC 2.7.1.90). Catalysed by ATP-dependent phosphofructokinase / diphosphate-dependent phosphofructokinase: pfkA.
  D-Fructose 1,6-bisphosphate => D-Fructose 6-phosphate. D-Fructose 1,6-bisphosphate + H2O <=> D-Fructose 6-phosphate + Orthophosphate (R00762, EC 3.1.3.11). Catalysed by fructose-1,6-bisphosphatase I: fbp (DYGSA30_08250).
  alpha-D-Glucose 6-phosphate <=> beta-D-Fructose 6-phosphate (R02740, EC 5.3.1.9). Catalysed by glucose-6-phosphate isomerase: pgi.
  D-Gluconic acid => 6-Phospho-D-gluconate. ATP + D-Gluconic acid <=> ADP + 6-Phospho-D-gluconate (R01737, EC 2.7.1.12). Catalysed by gluconokinase: DYGSA30_36090.
  D-Gluconic acid <=> 2-Keto-D-gluconic acid. D-Gluconic acid + NADP+ <=> 2-Keto-D-gluconic acid + NADPH + H+ (R01739, EC 1.1.1.215). Catalysed by glyoxylate/hydroxypyruvate/2-ketogluconate reductase: DYGSA30_23040.
  D-Gluconic acid => 2-Keto-D-gluconic acid. D-Gluconic acid + FAD <=> 2-Keto-D-gluconic acid + FADH2 (R01741, EC 1.1.99.3). Catalysed by gluconate 2-dehydrogenase alpha chain: DYGSA30_32910; gluconate 2-dehydrogenase gamma chain: DYGSA30_32900.
  D-Glucose => D-Glucono-1,5-lactone. D-Glucose + Quinone <=> D-Glucono-1,5-lactone + Hydroquinone (R00305, EC 1.1.5.9). Catalysed by glucose dehydrogenase: DYGSA30_36070.
  D-Ribose <=> D-Ribose 5-phosphate. ATP + D-Ribose <=> ADP + D-Ribose 5-phosphate (R01051, EC 2.7.1.15). Catalysed by ribokinase: rbsK (DYGSA30_07690).
  alpha-D-Ribose 1-phosphate <=> D-Ribose 5-phosphate (R01057, EC 5.4.2.2). Catalysed by phosphoglucomutase: DYGSA30_32410; phosphomannomutase / phosphoglucomutase: DYGSA30_09720, xanA (DYGSA30_16440).
  Deoxyribose <=> 2-Deoxy-D-ribose 5-phosphate. 2-Deoxy-D-ribose 5-phosphate + ADP <=> Deoxyribose + ATP (R02750, EC 2.7.1.15). Catalysed by ribokinase: rbsK.
  D-Glucose => D-Glucono-1,5-lactone. D-Glucose + Ubiquinone <=> D-Glucono-1,5-lactone + Ubiquinol (R06620, EC 1.1.5.2). Catalysed by quinoprotein glucose dehydrogenase: gcd_1 (DYGSA30_25880), gcd_2 (DYGSA30_37960).
  D-Ribose 1,5-bisphosphate => 5-Phospho-alpha-D-ribose 1-diphosphate. D-Ribose 1,5-bisphosphate + ATP <=> 5-Phospho-alpha-D-ribose 1-diphosphate + ADP (R06836, EC 2.7.4.23). Catalysed by ribose 1,5-bisphosphokinase: phnN (DYGSA30_44240).

This pathway is Pentose phosphate pathway - Dyella sp. GSA-30.
KEGG pathway dyg00030
Class: Metabolism > Carbohydrate metabolism

## Modules complete in this genome
  Pentose phosphate pathway (Pentose phosphate cycle) (M00004)
  PRPP biosynthesis, ribose-5P => PRPP (M00005)
  Pentose phosphate pathway, oxidative phase, glucose-6P => ribulose-5P (M00006)
  Pentose phosphate pathway, non-oxidative phase, fructose-6P => ribose-5P (M00007)
  Entner-Doudoroff pathway, glucose-6P => glyceraldehyde-3P + pyruvate (M00008)
